L-lysine biosynthesis via DAP pathway in Aerolutibacter ruishenii

Class: Amino-acid biosynthesis. Proteins placed by automatic annotation (unreviewed entries).

Sub-pathway: (S)-tetrahydrodipicolinate from L-aspartate
Step 1 of 4: aspartate kinase (EC 2.7.2.4); homoserine dehydrogenase (EC 1.1.1.3). Genes: IP93_01953 (A0A562LRU6)
  L-aspartate + ATP = 4-phospho-L-aspartate + ADP [RHEA:23776]
  L-homoserine + NADP(+) = L-aspartate 4-semialdehyde + NADPH + H(+) [RHEA:15761]
  L-homoserine + NAD(+) = L-aspartate 4-semialdehyde + NADH + H(+) [RHEA:15757]
Step 2 of 4: aspartate-semialdehyde dehydrogenase (EC 1.2.1.11). Genes: asd (IP93_00909, A0A562LY51)
  L-aspartate 4-semialdehyde + phosphate + NADP(+) = 4-phospho-L-aspartate + NADPH + H(+) [RHEA:24284]
Step 3 of 4: 4-hydroxy-tetrahydrodipicolinate synthase (EC 4.3.3.7). Genes: dapA (IP93_00874, A0A562LYA3)
  L-aspartate 4-semialdehyde + pyruvate = (2S,4S)-4-hydroxy-2,3,4,5-tetrahydrodipicolinate + H2O + H(+) [RHEA:34171]
Step 4 of 4: 4-hydroxy-tetrahydrodipicolinate reductase (EC 1.17.1.8). Genes: dapB (IP93_01078, A0A562LYU6)
  (S)-2,3,4,5-tetrahydrodipicolinate + NADP(+) + H2O = (2S,4S)-4-hydroxy-2,3,4,5-tetrahydrodipicolinate + NADPH + H(+) [RHEA:35331]
  (S)-2,3,4,5-tetrahydrodipicolinate + NAD(+) + H2O = (2S,4S)-4-hydroxy-2,3,4,5-tetrahydrodipicolinate + NADH + H(+) [RHEA:35323]

Sub-pathway: LL-2,6-diaminopimelate from (S)-tetrahydrodipicolinate (succinylase route)
Step 1 of 3: 2,3,4,5-tetrahydropyridine-2,6-dicarboxylate N-succinyltransferase (EC 2.3.1.117). Genes: dapD (IP93_01664, A0A562LSF2)
  (S)-2,3,4,5-tetrahydrodipicolinate + succinyl-CoA + H2O = (S)-2-succinylamino-6-oxoheptanedioate + CoA [RHEA:17325]
Step 3 of 3: succinyl-diaminopimelate desuccinylase (EC 3.5.1.18). Genes: dapE (IP93_01662, A0A562LSJ4)
  N-succinyl-(2S,6S)-2,6-diaminopimelate + H2O = (2S,6S)-2,6-diaminopimelate + succinate [RHEA:22608]

Sub-pathway: DL-2,6-diaminopimelate from LL-2,6-diaminopimelate
Step 1 of 1: diaminopimelate epimerase (EC 5.1.1.7). Genes: dapF (IP93_00414, A0A562M396)
  (2S,6S)-2,6-diaminopimelate = meso-2,6-diaminopimelate [RHEA:15393]

Sub-pathway: L-lysine from DL-2,6-diaminopimelate
Step 1 of 1: diaminopimelate decarboxylase (EC 4.1.1.20). Genes: lysA (IP93_01161, A0A562LWF7)
  meso-2,6-diaminopimelate + H(+) = L-lysine + CO2 [RHEA:15101]

Not placed at a step:
Other members. Genes: IP93_02138 (A0A562LPG3)
